Bacterial chemotaxis - Microbacterium horticulturae
KEGG pathway mhot02030
Organism: Microbacterium horticulturae (Prokaryotes > Bacteria > Actinomycetota > Microbacterium)
Projected from a reference pathway through KEGG orthologs, so not all of it need apply to this organism.
Only part of this genome's gene assignments is listed here.
Class: Cellular Processes > Cell motility

Chemotaxis is the process by which cells sense chemical gradients in their environment and then move towards more favorable conditions. In chemotaxis, events at the receptors control autophosphorylation of the CheA histidine kinase, and the phosphohistidine is the substrate for the response regulator CheY, which catalyzes the transfer of the phosphoryl group to a conserved aspartate. The resulting CheY-P can interact with the switch mechanism in the motor. This interaction causes a change in behavior, such as in direction or speed of rotation of flagella.

## Interactions and regulation (reference wiring, genes placed by orthology)
Maltose activates PU630_03600 [malE].
D-Ribose activates PU630_14855 [rbsB].

## Genes
PU630_03600: maltose ABC transporter substrate-binding protein [K10108]
PU630_14855: substrate-binding domain-containing protein [K10439]
